Teichoic acid biosynthesis - Streptococcus lingualis
KEGG pathway slin00552
Organism: Streptococcus lingualis (Prokaryotes > Bacteria > Bacilli > Streptococcus)
Projected from a reference pathway through KEGG orthologs, so not all of it need apply to this organism.
Only part of this genome's gene assignments is listed here.
Class: Metabolism > Glycan biosynthesis and metabolism

Reactions:
- D-Alanine + (DAG)1 (Glc)2 (GlcNAc)1 (Gro)2 (*)1 (P)2 => (Ala)1 (DAG)1 (Glc)2 (GlcNAc)1 (Gro)2 (*)1 (P)2. ATP + D-Alanine + G13185 <=> AMP + Diphosphate + G13186 (R12812, EC 6.1.1.13). Catalysed by D-alanine--poly(phosphoribitol) ligase subunit 1: dltA (SM123_01080); membrane protein involved in D-alanine export: dltB (SM123_01085); D-alanine transfer protein: dltD (SM123_01095); D-alanine--poly(phosphoribitol) ligase subunit 2: dltC (SM123_01090).
- D-Alanine + (DAG)1 (Gal)2 (Glc)1 (Gro)2 (*)1 (P)2 => (Ala)1 (DAG)1 (Gal)2 (Glc)1 (Gro)2 (*)1 (P)2. ATP + D-Alanine + G13192 <=> AMP + Diphosphate + G13193 (R12904, EC 6.1.1.13). Catalysed by D-alanine--poly(phosphoribitol) ligase subunit 1: dltA; membrane protein involved in D-alanine export: dltB; D-alanine transfer protein: dltD; D-alanine--poly(phosphoribitol) ligase subunit 2: dltC.
- D-Alanine + alpha-Glycosylated WTA => (Ala)1 (Glc)1 (GlcNAc)1 (Gro)2 (ManNAc)1 (*)1 (P)2 (PP-Und)1. ATP + D-Alanine + alpha-Glycosylated WTA <=> AMP + Diphosphate + G13180 (R12863, EC 6.1.1.13). Catalysed by D-alanine--poly(phosphoribitol) ligase subunit 1: dltA; membrane protein involved in D-alanine export: dltB; D-alanine transfer protein: dltD; D-alanine--poly(phosphoribitol) ligase subunit 2: dltC.
- D-Alanine + beta-Glycosylated WTA => (Ala)1 (Glc)1 (GlcNAc)1 (Gro)1 (ManNAc)1 (Rib-ol)2 (*)1 (P)3 (PP-Und)1. ATP + D-Alanine + beta-Glycosylated WTA <=> AMP + Diphosphate + G13171 (R12867, EC 6.1.1.13). Catalysed by D-alanine--poly(phosphoribitol) ligase subunit 1: dltA; membrane protein involved in D-alanine export: dltB; D-alanine transfer protein: dltD; D-alanine--poly(phosphoribitol) ligase subunit 2: dltC.
- D-Alanine + alpha-O-GlcNAcylated WTA => (Ala)1 (GlcNAc)2 (Gro)2 (ManNAc)1 (Rib-ol)1 (*)1 (P)3 (PP-Und)1. ATP + D-Alanine + alpha-O-GlcNAcylated WTA <=> AMP + Diphosphate + G13175 (R12871, EC 6.1.1.13). Catalysed by D-alanine--poly(phosphoribitol) ligase subunit 1: dltA; membrane protein involved in D-alanine export: dltB; D-alanine transfer protein: dltD; D-alanine--poly(phosphoribitol) ligase subunit 2: dltC.
- D-Alanine + beta-O-GlcNAcylated WTA => (Ala)1 (GlcNAc)2 (Gro)2 (ManNAc)1 (Rib-ol)1 (*)1 (P)3 (PP-Und)1. ATP + D-Alanine + beta-O-GlcNAcylated WTA <=> AMP + Diphosphate + G13177 (R12873, EC 6.1.1.13). Catalysed by D-alanine--poly(phosphoribitol) ligase subunit 1: dltA; membrane protein involved in D-alanine export: dltB; D-alanine transfer protein: dltD; D-alanine--poly(phosphoribitol) ligase subunit 2: dltC.
- D-Alanine + (GlcNAc)2 (Gro)2 (ManNAc)1 (Rib-ol)1 (*)1 (P)3 (PP-Und)1 => (Ala)1 (GlcNAc)2 (Gro)2 (ManNAc)1 (Rib-ol)1 (*)1 (P)3 (PP-Und)1. ATP + D-Alanine + G13178 <=> AMP + Diphosphate + G13179 (R12875, EC 6.1.1.13). Catalysed by D-alanine--poly(phosphoribitol) ligase subunit 1: dltA; membrane protein involved in D-alanine export: dltB; D-alanine transfer protein: dltD; D-alanine--poly(phosphoribitol) ligase subunit 2: dltC.
- UDP-D-glucose + 1,2-Diacyl-sn-glycerol => alpha-Glc-DAG. UDP-D-glucose + 1,2-Diacyl-sn-glycerol <=> UDP + alpha-Glc-DAG (R12902, EC 2.4.1.337). Catalysed by 1,2-diacylglycerol 3-alpha-glucosyltransferase: SM123_03505.

Other genes on the map:
- SM123_08545: LCP family protein [K01005; EC 2.7.8.-]
